Organism: Candidatus Nitrosacidococcus tergens, genome GCF_902810445.1 (Gammaproteobacteria); 2 of 6 orthologous groups of one pathway present.

- Fbp, Fructose-1,6-bisphosphatase (COG0158; EC 3.1.3.11): NSCAC_RS00020 (WP_197744419.1, 335 aa)
- SuhB, Archaeal fructose-1,6-bisphosphatase (COG0483; EC 3.1.3.11): NSCAC_RS04210 (WP_232085995.1, 280 aa), NSCAC_RS07225 (WP_197744143.1, 264 aa)
Not found in this genome: PpsA (COG0574), PckA (COG1866), PckG (COG1274), FbpC (COG3855)

Pathway or system: Gluconeogenesis.
